Purine nucleoside salvage in Christiangramia gaetbulicola

Class: Purine metabolism. Proteins placed by automatic annotation (unreviewed entries).

Other members. Genes: C8P64_0675 (A0A2T6ALI4)
